1-deoxy-D-xylulose 5-phosphate biosynthesis in Marixanthomonas ophiurae

Class: Metabolic intermediate biosynthesis. Proteins placed by automatic annotation (unreviewed entries).

Sub-pathway: 1-deoxy-D-xylulose 5-phosphate from D-glyceraldehyde 3-phosphate and pyruvate
Step 1 of 1: 1-deoxy-D-xylulose-5-phosphate synthase (EC 2.2.1.7). Genes: dxs (DZ858_05510, A0A3E1QBL9)
  D-glyceraldehyde 3-phosphate + pyruvate + H(+) = 1-deoxy-D-xylulose 5-phosphate + CO2 [RHEA:12605]
